Glycerophospholipid metabolism in Mesorhizobium temperatum

Class: Membrane lipid metabolism. Proteins placed by automatic annotation (unreviewed entries).

Member: glycerol-3-phosphate dehydrogenase [NAD(P)(+)] (EC 1.1.1.94); glycerol-3-phosphate dehydrogenase (NAD(+)) (EC 1.1.1.8). Genes: gpsA (CIT26_28015, A0A271LFL2)
  sn-glycerol 3-phosphate + NAD(+) = dihydroxyacetone phosphate + NADH + H(+) [RHEA:11092]
  sn-glycerol 3-phosphate + NADP(+) = dihydroxyacetone phosphate + NADPH + H(+) [RHEA:11096]
